# Taurine and hypotaurine metabolism - Thermogutta terrifontis
KEGG pathway ttf00430
Organism: Thermogutta terrifontis (Prokaryotes > Bacteria > Planctomycetota > Thermogutta)
Projected from a reference pathway through KEGG orthologs, so not all of it need apply to this organism.
Class: Metabolism > Metabolism of other amino acids

Phosphate acetyltransferase-acetate kinase pathway, acetyl-CoA => acetate (module M00579, complete in this genome):
1. Acetyl-CoA <=> Acetyl phosphate. Acetyl-CoA + Orthophosphate <=> CoA + Acetyl phosphate (R00230, EC 2.3.1.8). Catalysed by putative phosphotransacetylase: THTE_1315.
2. Acetyl phosphate <=> Acetate. ATP + Acetate <=> ADP + Acetyl phosphate (R00315, EC 2.7.2.1). Catalysed by acetate kinase: THTE_1319, THTE_2274.

Further reactions:
  L-Alanine <=> Pyruvate. L-Alanine + NAD+ + H2O <=> Pyruvate + Ammonia + NADH + H+ (R00396, EC 1.4.1.1). Catalysed by alanine dehydrogenase: THTE_4192.

Modules complete in this genome:
  Phosphate acetyltransferase-acetate kinase pathway, acetyl-CoA => acetate (M00579)
